Threonine and Lysine Metabolism in Zooshikella ganghwensis DSM 15267
Subsystem of EMBL GEMs Zooshikella ganghwensis DSM 15267, a genome-scale metabolic model of Zooshikella ganghwensis DSM 15267. It holds 12 reactions and 15 genes.
The model file names no subsystems; reactions are grouped by the subsystem or pathway that their identifiers have in BiGG, VMH, KEGG or MetaCyc, so a group may be only a fragment of its pathway.

- L-Aspartate 4-semialdehyde + NADP+ + Phosphate ⇌ 4-Phospho-L-aspartate + H+ + NADPH in the cytosol. Aspartate-semialdehyde dehydrogenase (EC 1.2.1.11), encoded by WP_027708564.1.
- L-Aspartate + ATP ⇌ 4-Phospho-L-aspartate + ADP in the cytosol. Aspartate kinase (EC 2.7.2.4), encoded by WP_027709341.1 or WP_038291912.1.
- L-Allo-threonine + NADP+ ⇌ L-2-Amino-3-oxobutanoate + H+ + NADPH in the cytosol. L-allo-threonine dehydrogenase (EC 1.1.1.381), no gene assigned.
- L-Aspartate 4-semialdehyde + Pyruvate → 2,3-Dihydrodipicolinate + H+ + 2 H2O in the cytosol. Dihydrodipicolinate synthase, encoded by WP_027706512.1 or WP_027709790.1.
- 2,3-Dihydrodipicolinate + H+ + NADPH → NADP+ + 2,3,4,5-Tetrahydrodipicolinate in the cytosol. Dihydrodipicolinate reductase (NADPH) (EC 1.3.1.26), encoded by WP_027707244.1.
- H2O + Succinyl-CoA + 2,3,4,5-Tetrahydrodipicolinate → CoA + N-Succinyl-2-L-amino-6-oxoheptanedioate in the cytosol. Tetrahydrodipicolinate succinylase (EC 2.3.1.117), encoded by WP_027707181.1 or WP_027708809.1.
- 2-Oxoglutarate + N-Succinyl-LL-2,6-diaminoheptanedioate ⇌ L-Glutamate + N-Succinyl-2-L-amino-6-oxoheptanedioate in the cytosol. Succinyldiaminopimelate transaminase (EC 2.6.1.17), encoded by WP_027707654.1.
- ATP + L-Homoserine → ADP + H+ + O-Phospho-L-homoserine in the cytosol. Homoserine kinase (EC 2.7.1.39), encoded by WP_051311529.1.
- H2O + O-Phospho-L-homoserine → Phosphate + L-Threonine in the cytosol. Threonine synthase (EC 4.2.3.1), encoded by WP_027706977.1.
- H2O + N-Succinyl-LL-2,6-diaminoheptanedioate → LL-2,6-Diaminoheptanedioate + Succinate in the cytosol. Succinyl-diaminopimelate desuccinylase (EC 3.5.1.18), encoded by WP_027707166.1.
- LL-2,6-Diaminoheptanedioate ⇌ Meso-2,6-Diaminoheptanedioate in the cytosol. Diaminopimelate epimerase (EC 5.1.1.7), encoded by WP_027707468.1.
- Meso-2,6-Diaminoheptanedioate + H+ → CO2 + L-Lysine in the cytosol. Diaminopimelate decarboxylase (EC 4.1.1.20), encoded by WP_027707467.1 or WP_027707537.1.

Genes: WP_027708564.1, WP_027709341.1, WP_038291912.1, WP_027707467.1, WP_027707537.1, WP_027707468.1, WP_027707244.1, WP_027706512.1, WP_027709790.1, WP_051311529.1, WP_027707166.1, WP_027707654.1, WP_027707181.1, WP_027708809.1, WP_027706977.1